Organism: Zootermopsis nevadensis. Proteins placed by automatic annotation (unreviewed entries).

Member: L-serine-phosphatidylethanolamine phosphatidyltransferase (EC 2.7.8.29). Genes: L798_07496 (A0A067RGW2)
  a 1,2-diacyl-sn-glycero-3-phosphoethanolamine + L-serine = a 1,2-diacyl-sn-glycero-3-phospho-L-serine + ethanolamine [RHEA:27606]
Member: L-serine-phosphatidylethanolamine phosphatidyltransferase (EC 2.7.8.29). Genes: L798_02024 (A0A067QH28)
  a 1,2-diacyl-sn-glycero-3-phosphoethanolamine + L-serine = a 1,2-diacyl-sn-glycero-3-phospho-L-serine + ethanolamine [RHEA:27606]
  1-octadecanoyl-2-(5Z,8Z,11Z,14Z)-eicosatetraenoyl-sn-glycero-3-phosphoethanolamine + L-serine = 1-octadecanoyl-2-(5Z,8Z,11Z,14Z)-eicosatetraenoyl-sn-glycero-3-phosphoserine + ethanolamine [RHEA:41500]
  1-(1Z-octadecenyl)-2-(9Z-octadecenoyl)-sn-glycero-3-phosphoethanolamine + L-serine = 1-(1Z-octadecenyl)-2-(9Z-octadecenoyl)-sn-glycero-3-phospho-L-serine + ethanolamine [RHEA:41600]
  1-octadecanoyl-2-(9Z-octadecenoyl)-sn-glycero-3-phosphoethanolamine + L-serine = 1-octadecanoyl-2-(9Z-octadecenoyl)-sn-glycero-3-phospho-L-serine + ethanolamine [RHEA:40795]
  1-hexadecanoyl-2-(9Z-octadecenoyl)-sn-glycero-3-phosphoethanolamine + L-serine = 1-hexadecanoyl-2-(9Z-octadecenoyl)-sn-glycero-3-phospho-L-serine + ethanolamine [RHEA:41484]
  1-hexadecanoyl-2-(4Z,7Z,10Z,13Z,16Z,19Z-docosahexaenoyl)-sn-glycero-3-phosphoethanolamine + L-serine = 1-hexadecanoyl-2-(4Z,7Z,10Z,13Z,16Z,19Z-docosahexaenoyl)-sn-glycero-3-phosphoserine + ethanolamine [RHEA:41488]
  1-octadecanoyl-2-(4Z,7Z,10Z,13Z,16Z,19Z-docosahexaenoyl)-sn-glycero-3-phosphoethanolamine + L-serine = 1-octadecanoyl-2-(4Z,7Z,10Z,13Z,16Z,19Z-docosahexaenoyl)-sn-glycero-3-phosphoserine + ethanolamine [RHEA:41492]
  1-(1Z-octadecenyl)-2-(5Z,8Z,11Z,14Z- eicosatetraenoyl)-sn-glycero-3-phosphoethanolamine + L-serine = 1-(1Z-octadecenyl)-2-(5Z,8Z,11Z,14Z-eicosatetraenoyl)-sn-glycero-3-phospho-L-serine + ethanolamine [RHEA:41604]
  1-(1Z-octadecenyl)-2-(4Z,7Z,10Z,13Z,16Z,19Z-docosahexaenoyl)-sn-glycero-3-phosphoethanolamine + L-serine = 1-(1Z-octadecenyl)-2-(4Z,7Z,10Z,13Z,16Z,19Z-docosahexaenoyl)-sn-glycero-3-phospho-L-serine + ethanolamine [RHEA:41496]

Pathway: phosphatidylserine biosynthesis (phospholipid metabolism) in Zootermopsis nevadensis.
